L-leucine biosynthesis in Ceraceosorus guamensis

Class: Amino-acid biosynthesis. Proteins placed by automatic annotation (unreviewed entries).

Sub-pathway: L-leucine from 3-methyl-2-oxobutanoate
Step 2 of 4: 3-isopropylmalate dehydratase (EC 4.2.1.33). Genes: IE81DRAFT_326993 (A0A316VN27)
  (2R,3S)-3-isopropylmalate = (2S)-2-isopropylmalate [RHEA:32287]
